Peptidoglycan biosynthesis in Alistipes dispar

Class: Cell wall biogenesis. Proteins placed by automatic annotation (unreviewed entries).

Member: D-alanine--D-alanine ligase (EC 6.3.2.4). Genes: ddl (A5CPEGH6_23960, A0A4Y1X605)
  2 D-alanine + ATP = D-alanyl-D-alanine + ADP + phosphate + H(+) [RHEA:11224]
Member: UDP-N-acetylmuramate dehydrogenase (EC 1.3.1.98). Genes: murB (A5CPEGH6_07270, A0A4Y1X0R9)
  UDP-N-acetyl-alpha-D-muramate + NADP(+) = UDP-N-acetyl-3-O-(1-carboxyvinyl)-alpha-D-glucosamine + NADPH + H(+) [RHEA:12248]
Member: glutamate racemase (EC 5.1.1.3). Genes: murI (A5CPEGH6_19910, A0A4Y1X218)
  L-glutamate = D-glutamate [RHEA:12813]
Member: UDP-N-acetylmuramoyl-L-alanine--D-glutamate ligase (EC 6.3.2.9). Genes: murD (A5CPEGH6_11420, A0A4Y1X196)
  UDP-N-acetyl-alpha-D-muramoyl-L-alanine + D-glutamate + ATP = UDP-N-acetyl-alpha-D-muramoyl-L-alanyl-D-glutamate + ADP + phosphate + H(+) [RHEA:16429]
Member: UDP-N-acetylglucosamine 1-carboxyvinyltransferase (EC 2.5.1.7). Genes: murA (A5CPEGH6_12670, A0A4Y1X2B6)
  phosphoenolpyruvate + UDP-N-acetyl-alpha-D-glucosamine = UDP-N-acetyl-3-O-(1-carboxyvinyl)-alpha-D-glucosamine + phosphate [RHEA:18681]
Member: UDP-N-acetylmuramate--L-alanine ligase (EC 6.3.2.8). Genes: murC (A5CPEGH6_14030, A0A4Y1X152)
  UDP-N-acetyl-alpha-D-muramate + L-alanine + ATP = UDP-N-acetyl-alpha-D-muramoyl-L-alanine + ADP + phosphate + H(+) [RHEA:23372]
Member: UDP-N-acetylmuramoyl-L-alanyl-D-glutamate--2,6-diaminopimelate ligase (EC 6.3.2.13). Genes: murE (A5CPEGH6_11440, A0A4Y1X1V5)
  UDP-N-acetyl-alpha-D-muramoyl-L-alanyl-D-glutamate + meso-2,6-diaminopimelate + ATP = UDP-N-acetyl-alpha-D-muramoyl-L-alanyl-gamma-D-glutamyl-meso-2,6-diaminopimelate + ADP + phosphate + H(+) [RHEA:23676]
Member: UDP-N-acetylmuramoyl-tripeptide--D-alanyl-D-alanine ligase (EC 6.3.2.10). Genes: murF (A5CPEGH6_17950, A0A4Y1X1H0)
  D-alanyl-D-alanine + UDP-N-acetyl-alpha-D-muramoyl-L-alanyl-gamma-D-glutamyl-meso-2,6-diaminopimelate + ATP = UDP-N-acetyl-alpha-D-muramoyl-L-alanyl-gamma-D-glutamyl-meso-2,6-diaminopimeloyl-D-alanyl-D-alanine + ADP + phosphate + H(+) [RHEA:28374]
Member: phospho-N-acetylmuramoyl-pentapeptide-transferase (EC 2.7.8.13). Genes: mraY (A5CPEGH6_11430, A0A4Y1X0E1)
  UDP-N-acetyl-alpha-D-muramoyl-L-alanyl-gamma-D-glutamyl-meso-2,6-diaminopimeloyl-D-alanyl-D-alanine + di-trans,octa-cis-undecaprenyl phosphate = di-trans,octa-cis-undecaprenyl diphospho-N-acetyl-alpha-D-muramoyl-L-alanyl-D-glutamyl-meso-2,6-diaminopimeloyl-D-alanyl-D-alanine + UMP [RHEA:28386]
Member: undecaprenyldiphospho-muramoylpentapeptide beta-N-acetylglucosaminyltransferase (EC 2.4.1.227). Genes: murG (A5CPEGH6_14020, A0A4Y1X219)
  di-trans,octa-cis-undecaprenyl diphospho-N-acetyl-alpha-D-muramoyl-L-alanyl-D-glutamyl-meso-2,6-diaminopimeloyl-D-alanyl-D-alanine + UDP-N-acetyl-alpha-D-glucosamine = di-trans,octa-cis-undecaprenyl diphospho-[N-acetyl-alpha-D-glucosaminyl-(1->4)]-N-acetyl-alpha-D-muramoyl-L-alanyl-D-glutamyl-meso-2,6-diaminopimeloyl-D-alanyl-D-alanine + UDP + H(+) [RHEA:31227]
